Organism: Beta vulgaris
Source: MapMan bin assignment (PLAZA 5.0)

Genes assigned to this bin (5):
EL10Ac9g21385 EL10Ac6g15522 EL10Ac8g20468 EL10Ac1g02160 EL10Ac8g18437

MapMan bin: Multi-process regulation > Rop-GTPase regulatory system > small GTPase (ROP)
Identifier: 27.4.1
Parent bin: Multi-process regulation > Rop-GTPase regulatory system
